Organism: Trochodendron aralioides
Source: MapMan bin assignment (PLAZA 5.0)

Genes assigned to this bin (4):
TAR374G0294, TAR622G1136, TAR625G1181, TAR629G1413

MapMan bin: RNA biosynthesis > organelle machinery > RNA polymerase activities > nuclear-encoded organellar RNA polymerase (NEP)
Identifier: 15.6.1.1
Parent bin: RNA biosynthesis > organelle machinery > RNA polymerase activities
